Glutathione metabolism - Bacteroides caecimuris
KEGG pathway bcae00480
Organism: Bacteroides caecimuris (Prokaryotes > Bacteria > Bacteroidota > Bacteroides)
Projected from a reference pathway through KEGG orthologs, so not all of it need apply to this organism.
Only part of this genome's gene assignments is listed here.
Class: Metabolism > Metabolism of other amino acids

Reactions
* NADP+ => NADPH. Isocitrate + NADP+ <=> 2-Oxoglutarate + CO2 + NADPH + H+ (R00267, EC 1.1.1.42). Catalysed by isocitrate dehydrogenase: A4V03_13485.
* NADP+ => NADPH. 6-Phospho-D-gluconate + NADP+ <=> D-Ribulose 5-phosphate + CO2 + NADPH + H+ (R01528, EC 1.1.1.44). Catalysed by 6-phosphogluconate dehydrogenase: A4V03_07025.
* NADP+ => NADPH. beta-D-Glucose 6-phosphate + NADP+ <=> D-Glucono-1,5-lactone 6-phosphate + NADPH + H+ (R02736, EC 1.1.1.363, 1.1.1.49). Catalysed by glucose-6-phosphate 1-dehydrogenase: A4V03_07030.
